Organism: Stenotrophomonas tumulicola. Proteins placed by automatic annotation (unreviewed entries).

Sub-pathway: sn-glycerol 3-phosphate from glycerol
Step 1 of 1: glycerol kinase (EC 2.7.1.30). Genes: glpK (H4O11_06685, A0A7W3FL78)
  glycerol + ATP = sn-glycerol 3-phosphate + ADP + H(+) [RHEA:21644]

Pathway: glycerol degradation via glycerol kinase pathway (polyol metabolism) in Stenotrophomonas tumulicola.
